Organism: Trochodendron aralioides
Source: MapMan bin assignment (PLAZA 5.0)

Genes assigned to this bin (2):
- TAR627G1025
- TAR629G0390

MapMan bin: Amino acid metabolism > biosynthesis > aspartate family > aspartate-derived amino acids > isoleucine > ketol-acid reductoisomerase
Identifier: 4.1.2.2.8.4
Parent bin: Amino acid metabolism > biosynthesis > aspartate family > aspartate-derived amino acids > isoleucine
